Organism: Corynebacterium ureicelerivorans. Proteins placed by automatic annotation (unreviewed entries).

Sub-pathway: heme O from protoheme
Step 1 of 1: heme o synthase (EC 2.5.1.141). Genes: ctaB (CUREI_06400, A0A077HIT0)
  heme b + (2E,6E)-farnesyl diphosphate + H2O = Fe(II)-heme o + diphosphate [RHEA:28070]

Pathway: heme O biosynthesis (porphyrin-containing compound metabolism) in Corynebacterium ureicelerivorans.
